Tropomyosin (Tropomyosin isoforms a/b/d/f, lev-11, UniProt Q95Q31)

Organism: Caenorhabditis elegans

Function:
Tropomyosin, in association with the troponin complex, plays a central role in the calcium dependent regulation of muscle contraction. Involved in muscle actin filament organization and muscle arm extension and morphology. Also has a role in male mating behavior by regulating the copulatory spicules. Binds to F-actin.